UMP biosynthesis via salvage pathway in Rubrivivax rivuli

Class: Pyrimidine metabolism. Proteins placed by automatic annotation (unreviewed entries).

Sub-pathway: UMP from uracil
Step 1 of 1: uracil phosphoribosyltransferase (EC 2.4.2.9). Genes: upp (EOE66_16980, A0A437RC58)
  UMP + diphosphate = 5-phospho-alpha-D-ribose 1-diphosphate + uracil [RHEA:13017]
